# Protein modification > phosphorylation > CMGC kinase superfamily > DYRK kinase

Organism: Arabidopsis thaliana
Source: MapMan bin assignment (Mercator4 X4, Ensembl Plants 39)

Genes assigned to this bin (8):
AT1G13350, AT1G73450, AT1G73460, AT2G40120, AT3G17750, AT3G25840, AT3G53640, YAK1

Identifier: 18.8.3.3
Parent bin: Protein modification > phosphorylation > CMGC kinase superfamily
